L-phenylalanine biosynthesis in Roseivivax jejudonensis

Class: Amino-acid biosynthesis. Proteins placed by automatic annotation (unreviewed entries).

Sub-pathway: phenylpyruvate from prephenate
Step 1 of 1: prephenate dehydratase (EC 4.2.1.51). Genes: pheA (ROJ8625_02678, A0A1X6ZJ44)
  prephenate + H(+) = 3-phenylpyruvate + CO2 + H2O [RHEA:21648]
